# Bacterial chemotaxis - Roseivivax marinus
KEGG pathway rmh02030
Organism: Roseivivax marinus (Prokaryotes > Bacteria > Alphaproteobacteria > Roseivivax)
Genes are placed on KEGG's reference pathway by orthology. The organism may not use every step.
Class: Cellular Processes > Cell motility

## Interactions and regulation (reference wiring, genes placed by orthology)
  LVO79_09045 [cheA] activates LVO79_09030 [cheY]/LVO79_09050 [cheY] by phosphorylation.
  LVO79_09030 [cheY]/LVO79_09050 [cheY] acts indirectly on the complex of LVO79_15150 [fliN]/LVO79_20065 [fliN] + LVO79_03945 [fliM]/LVO79_20045 [fliM] + fliG/LVO79_07465 [fliG].
  The complex of LVO79_15150 [fliN]/LVO79_20065 [fliN] + LVO79_03945 [fliM]/LVO79_20045 [fliM] + fliG/LVO79_07465 [fliG] acts indirectly on the complex of motA + LVO79_20215 [motB].
  LVO79_09060 [cheD] activates LVO79_01510 [mcp]/LVO79_02060 [mcp]/LVO79_10945 [mcp].
  LVO79_01510 [mcp]/LVO79_02060 [mcp]/LVO79_10945 [mcp] activates the complex of LVO79_09040 [cheW] + LVO79_09045 [cheA].
  LVO79_09035 [cheR] activates and inhibits LVO79_01510 [mcp]/LVO79_02060 [mcp]/LVO79_10945 [mcp] by methylation.
  LVO79_15150 [fliN]/LVO79_20065 [fliN] inhibits LVO79_09030 [cheY]/LVO79_09050 [cheY] by dephosphorylation.
  D-Ribose activates LVO79_19795 [rbsB].
  Dipeptide activates LVO79_16205 [dppA].

## Genes
  LVO79_01510: methyl-accepting chemotaxis protein [K03406]
  LVO79_02060: PAS domain-containing methyl-accepting chemotaxis protein [K03406]
  LVO79_10945: methyl-accepting chemotaxis protein [K03406]
  LVO79_19795: ABC transporter substrate-binding protein [K10439]
  LVO79_16205: ABC transporter substrate-binding protein [K12368]
  LVO79_09045: chemotaxis protein CheA [K03407; EC 2.7.13.3]
  LVO79_09040: chemotaxis protein CheW [K03408]
  LVO79_09030: response regulator [K03413]
  LVO79_09050: response regulator [K03413]
  LVO79_09060: chemotaxis protein CheD [K03411; EC 3.5.1.44]
  LVO79_09035: chemotaxis protein [K00575; EC 2.1.1.80]
  LVO79_07465: flagellar motor switch protein FliG [K02410]
  fliG (LVO79_20075): flagellar motor switch protein FliG [K02410]
  LVO79_03945: FliM/FliN family flagellar motor C-terminal domain-containing protein [K02416]
  LVO79_20045: FliM/FliN family flagellar motor switch protein [K02416]
  LVO79_15150: FliM/FliN family flagellar motor switch protein [K02417]
  LVO79_20065: FliM/FliN family flagellar motor switch protein [K02417]
  motA (LVO79_20200): flagellar motor stator protein MotA [K02556]
  LVO79_20215: OmpA family protein [K02557]
